EMBL GEMs Polynucleobacter asymbioticus QLW P1DMWA 1: Glycine, serine, alanine, and threonine metabolism
Organism: Polynucleobacter asymbioticus QLW P1DMWA 1
3 reactions and 2 genes.
The model file names no subsystems; reactions are grouped by the subsystem or pathway that their identifiers have in BiGG, VMH, KEGG or MetaCyc, so a group may be only a fragment of its pathway.

reaction | equation | compartment | EC | gene rule | PMID
HSDx | L-Homoserine + Nicotinamide adenine dinucleotide <-> L-Aspartate 4-semialdehyde + H+ + Nicotinamide adenine dinucleotide - reduced | cytosol | 1.1.1.3 | WP_011902283.1 | -
L-allo-Threonine Aldolase | L-Allo-threonine -> Acetaldehyde + Glycine | cytosol | 4.1.2.5 | WP_011902125.1 | -
Threonine aldolase | L-Threonine -> Acetaldehyde + Glycine | cytosol | 4.1.2.5 | WP_011902125.1 | -